RNA processing > pre-RNA splicing > U2-type-intron-specific major spliceosome > U6-associated LSm accessory ribonucleoprotein complex > component LSm1
Beta vulgaris subsp. vulgaris, MapMan bin assignment (MapMan store resource 534)

Identifier: 16.1.1.7.1
Parent bin: RNA processing > pre-RNA splicing > U2-type-intron-specific major spliceosome > U6-associated LSm accessory ribonucleoprotein complex

Genes assigned to this bin (2):
- bv7_169750_jxgj
- bv_009470_pqdo
